Hopanoid biosynthesis in Cohnella endophytica

Class: Secondary metabolite biosynthesis. Proteins placed by automatic annotation (unreviewed entries).

Other members. Genes: D7Z26_22010 (A0A494XK13), shc (D7Z26_07425, A0A494Y3I2)
